Pathway: Phenylalanine, tyrosine and tryptophan biosynthesis - Mesorhizobium jarvisii
KEGG pathway mjr00400
Organism: Mesorhizobium jarvisii (Prokaryotes > Bacteria > Alphaproteobacteria > Mesorhizobium)
Genes are placed on KEGG's reference pathway by orthology. The organism may not use every step.
Class: Metabolism > Amino acid metabolism

Shikimate pathway, phosphoenolpyruvate + erythrose-4P => chorismate (module M00022, complete in this genome):
1. Phosphoenolpyruvate + D-Erythrose 4-phosphate => 2-Dehydro-3-deoxy-D-arabino-heptonate 7-phosphate. Phosphoenolpyruvate + D-Erythrose 4-phosphate + H2O <=> 2-Dehydro-3-deoxy-D-arabino-heptonate 7-phosphate + Orthophosphate (R01826, EC 2.5.1.54). Catalysed by 3-deoxy-7-phosphoheptulonate synthase: EB229_02430, EB229_21460.
2. 2-Dehydro-3-deoxy-D-arabino-heptonate 7-phosphate => 3-Dehydroquinate. 2-Dehydro-3-deoxy-D-arabino-heptonate 7-phosphate <=> 3-Dehydroquinate + Orthophosphate (R03083, EC 4.2.3.4). Catalysed by 3-dehydroquinate synthase: EB229_07915.
3. 3-Dehydroquinate <=> 3-Dehydroshikimate. 3-Dehydroquinate <=> 3-Dehydroshikimate + H2O (R03084, EC 4.2.1.10). Catalysed by 3-dehydroquinate dehydratase II: aroQ (EB229_24045).
4. 3-Dehydroshikimate <=> Shikimate. Shikimate + NADP+ <=> 3-Dehydroshikimate + NADPH + H+ (R02413, EC 1.1.1.25). Catalysed by shikimate dehydrogenase: EB229_04440.
5. Shikimate => Shikimate 3-phosphate. ATP + Shikimate <=> ADP + Shikimate 3-phosphate (R02412, EC 2.7.1.71). Catalysed by shikimate kinase: EB229_07910.
6. Shikimate 3-phosphate <=> 5-O-(1-Carboxyvinyl)-3-phosphoshikimate. Phosphoenolpyruvate + Shikimate 3-phosphate <=> Orthophosphate + 5-O-(1-Carboxyvinyl)-3-phosphoshikimate (R03460, EC 2.5.1.19). Catalysed by 3-phosphoshikimate 1-carboxyvinyltransferase: aroA (EB229_01495).
7. 5-O-(1-Carboxyvinyl)-3-phosphoshikimate => Chorismate. 5-O-(1-Carboxyvinyl)-3-phosphoshikimate <=> Chorismate + Orthophosphate (R01714, EC 4.2.3.5). Catalysed by chorismate synthase: EB229_28835.

Tryptophan biosynthesis, chorismate => tryptophan (module M00023, complete in this genome):
1. Chorismate => Anthranilate. Chorismate + Ammonia <=> Anthranilate + Pyruvate + H2O (R00985, EC 4.1.3.27). Catalysed by anthranilate synthase: EB229_11015. Alternatively: Chorismate + L-Glutamine <=> Anthranilate + Pyruvate + L-Glutamate (R00986, EC 4.1.3.27). Catalysed by anthranilate synthase: EB229_11015.
2. Anthranilate <=> N-(5-Phospho-D-ribosyl)anthranilate. N-(5-Phospho-D-ribosyl)anthranilate + Diphosphate <=> Anthranilate + 5-Phospho-alpha-D-ribose 1-diphosphate (R01073, EC 2.4.2.18). Catalysed by anthranilate phosphoribosyltransferase: trpD (EB229_22575).
3. N-(5-Phospho-D-ribosyl)anthranilate <=> 1-(2-Carboxyphenylamino)-1-deoxy-D-ribulose 5-phosphate (R03509, EC 5.3.1.24). Catalysed by phosphoribosylanthranilate isomerase: EB229_02110.
4. 1-(2-Carboxyphenylamino)-1-deoxy-D-ribulose 5-phosphate <=> Indoleglycerol phosphate. 1-(2-Carboxyphenylamino)-1-deoxy-D-ribulose 5-phosphate <=> Indoleglycerol phosphate + CO2 + H2O (R03508, EC 4.1.1.48). Catalysed by indole-3-glycerol phosphate synthase: trpC (EB229_22570).
5. Indoleglycerol phosphate <=> L-Tryptophan. L-Serine + Indoleglycerol phosphate <=> L-Tryptophan + D-Glyceraldehyde 3-phosphate + H2O (R02722, EC 4.2.1.20). Catalysed by tryptophan synthase alpha chain: EB229_02100; tryptophan synthase beta chain: trpB (EB229_02105).

Phenylalanine biosynthesis, chorismate => phenylpyruvate => phenylalanine (module M00024, partly present):
1. Chorismate <=> Prephenate (R01715, EC 5.4.99.5). Catalysed by chorismate mutase: EB229_04930.
2. Prephenate => Phenylpyruvate. Prephenate <=> Phenylpyruvate + H2O + CO2 (R01373, EC 4.2.1.51). Catalysed by prephenate dehydratase: EB229_00315.
3. Phenylpyruvate <=> L-Phenylalanine. L-Phenylalanine + 2-Oxoglutarate <=> Phenylpyruvate + L-Glutamate (R00694, EC 2.6.1.1, 2.6.1.9). Catalysed by aspartate aminotransferase: EB229_11880, EB229_33295; aspartate aminotransferase: EB229_23225; histidinol-phosphate aminotransferase: EB229_08045, EB229_27745, EB229_30665, EB229_30745, hisC (EB229_33800).

Further reactions:
  Prephenate <=> 3-(4-Hydroxyphenyl)pyruvate. Prephenate + NAD+ <=> 3-(4-Hydroxyphenyl)pyruvate + CO2 + NADH + H+ (R01728, EC 1.3.1.12). Catalysed by cyclohexadieny/prephenate dehydrogenase: EB229_08050.
  3-(4-Hydroxyphenyl)pyruvate <=> L-Tyrosine. L-Tyrosine + 2-Oxoglutarate <=> 3-(4-Hydroxyphenyl)pyruvate + L-Glutamate (R00734, EC 2.6.1.1, 2.6.1.9). Catalysed by aspartate aminotransferase: EB229_11880, EB229_33295; aspartate aminotransferase: EB229_23225; histidinol-phosphate aminotransferase: EB229_08045, EB229_27745, EB229_30665, EB229_30745, hisC.
  L-Arogenate => L-Tyrosine. L-Arogenate + NAD+ <=> L-Tyrosine + CO2 + NADH + H+ (R00732, EC 1.3.1.43). Catalysed by cyclohexadieny/prephenate dehydrogenase: EB229_08050.
  L-Arogenate => L-Phenylalanine. L-Arogenate <=> L-Phenylalanine + H2O + CO2 (R00691, EC 4.2.1.51). Catalysed by prephenate dehydratase: EB229_00315.
  Indoleglycerol phosphate <=> Indole. Indoleglycerol phosphate <=> Indole + D-Glyceraldehyde 3-phosphate (R02340, EC 4.2.1.20). Catalysed by tryptophan synthase alpha chain: EB229_02100; tryptophan synthase beta chain: trpB.
  Indole => L-Tryptophan. L-Serine + Indole <=> L-Tryptophan + H2O (R00674, EC 4.2.1.20). Catalysed by tryptophan synthase alpha chain: EB229_02100; tryptophan synthase beta chain: trpB.
  L-Phenylalanine => L-Tyrosine. Tetrahydrobiopterin + L-Phenylalanine + Oxygen <=> Dihydrobiopterin + L-Tyrosine + H2O (R01795, EC 1.14.16.1). Catalysed by phenylalanine-4-hydroxylase: phhA (EB229_03175).

Modules complete in this genome:
  Shikimate pathway, phosphoenolpyruvate + erythrose-4P => chorismate (M00022)
  Tryptophan biosynthesis, chorismate => tryptophan (M00023)
